Clusters of the STRING functional association network
Organism: Ovis aries

Mostly uncharacterized, incl. WTX protein, and KHDRBS, Qua1 domain: PLEKHA2, ADAM9, ADAM32, PTPN13, STXBP4, KHDRBS2, CDHR5, AMER3, CDK10, W5Q2U9_SHEEP, ARHGEF4, PCDHB7
Mixed, incl. WTX protein, and Cadherin-like: ADAM32, STXBP4, AMER3, CDK10, PCDHB7
Protein of unknown function DUF842, eukaryotic, and N-term cysteine-rich ER, FAM69: FAM136A, W5NSQ1_SHEEP, W5PN57_SHEEP, SEMA3D, DIPK1A
Mixed, incl. FAM70 protein, and Negative regulation of integrin biosynthetic process: W5P0Q3_SHEEP, ARHGAP33, TMEM255B, TMEFF2, W5Q5H7_SHEEP
Mixed, incl. poly(A) binding, and Protein lin-7: W5NRB8_SHEEP, SND1, SLC2A6, MTDH, PBLD, RAB23, SLC25A23, HROB, ZBTB40, FAM131C, LIN7C, MNT, TRIP6, SLC12A9, LARP4
Mixed, incl. Protein lin-7, and Urea homeostasis: W5NRB8_SHEEP, SND1, MTDH, RAB23, SLC25A23, LIN7C
Mixed, incl. Protein FAM131, and Negative regulation of SMAD protein signal transduction: PBLD, HROB, ZBTB40, FAM131C, LARP4
Mostly uncharacterized, incl. Synaptotagmin, SMP domain, and Urotensin II receptor activity: AGTRAP, DRAXIN, HECTD3, PMFBP1, GALNT11, W5P6F3_SHEEP, ESYT3, ESYT2, ESYT1, GGT7, W5PRJ9_SHEEP, DAB2IP, SLC5A12, OSBPL8, NAV3, GPR84, MBLAC2, BTNL2, CSRNP2, ZBTB39, KIAA2013, ALX3, DHRS7
Mostly uncharacterized, incl. Negative regulation of G0 to G1 transition, and Polyamine-modulated factor 1-binding protein 1: AGTRAP, DRAXIN, HECTD3, PMFBP1, GALNT11, W5P6F3_SHEEP, GGT7, DAB2IP, SLC5A12, BTNL2, KIAA2013, ALX3, DHRS7
Mixed, incl. Polyamine-modulated factor 1-binding protein 1, and Negative regulation of hippocampal neuron apoptotic process: AGTRAP, DRAXIN, PMFBP1, BTNL2, KIAA2013
Mixed, incl. Negative regulation of G0 to G1 transition, and Leukotriene C4 gamma-glutamyl transferase activity: HECTD3, W5P6F3_SHEEP, GGT7, DAB2IP, ALX3, DHRS7
Synaptotagmin, SMP domain, and Phosphatidylserine transfer activity: ESYT3, ESYT2, ESYT1, W5PRJ9_SHEEP, OSBPL8, MBLAC2
Mostly uncharacterized, incl. Inositol hexakisphosphate kinase activity, and TCL1/MTCP1 superfamily: SHISA5, PTPN7, FAM161B, ACCSL, SBF1, TPPP3, FARP1, W5NYX4_SHEEP, SLC33A1, MTCP1, ZNF22, KHDRBS3, METTL21C, ST8SIA3, CLEC16A, W5P8T2_SHEEP, SNX29, WDR64, FMNL2, OSBP2, TMEM108, GPR50, PLCXD3, RBPMS, PPIP5K1, LZTS1, R3HDM1, MON1A, IP6K1, DEFB112, RNF123, CELF2, USP19, SPOCK1, UBE3B, TCL1A, IP6K2, DNAH2, MROH8, PLPPR5, PPIP5K2, MID2, W5QCG7_SHEEP, RBPMS2, ZNF280D, PRTG, YBX3
Mixed, incl. Inositol hexakisphosphate kinase activity, and TCL1/MTCP1 superfamily: SHISA5, FAM161B, ACCSL, W5NYX4_SHEEP, MTCP1, ZNF22, ST8SIA3, FMNL2, OSBP2, GPR50, PPIP5K1, LZTS1, R3HDM1, MON1A, IP6K1, DEFB112, RNF123, USP19, SPOCK1, TCL1A, IP6K2, DNAH2, PLPPR5, PPIP5K2
Mixed, incl. Inositol hexakisphosphate kinase activity, and TCL1/MTCP1 superfamily: SHISA5, MTCP1, GPR50, PPIP5K1, R3HDM1, MON1A, IP6K1, RNF123, USP19, SPOCK1, TCL1A, IP6K2, DNAH2, PLPPR5, PPIP5K2
Mixed, incl. Golgi cis cisterna membrane, and Potassium channel, voltage dependent, Kv2: NSG2, W5P2I6_SHEEP, W5P5L8_SHEEP, LINGO2, KCNB2, CSKMT
Mixed, incl. Inositol hexakisphosphate 5-kinase activity, and E3 ubiquitin-protein ligase RNF123/RSPRY1-like: SHISA5, PPIP5K1, IP6K1, RNF123, USP19, IP6K2, PLPPR5, PPIP5K2
Mixed, incl. Vacuolar fusion protein Mon1, and Inner dynein arm: GPR50, R3HDM1, MON1A, SPOCK1, DNAH2
Mixed, incl. Protein FAM161A/B, and Formin-like protein, animal: FAM161B, ZNF22, FMNL2, OSBP2, LZTS1
Mostly uncharacterized, incl. acetyl-CoA transport, and CELF1/2, RNA recognition motif 2: PTPN7, SBF1, TPPP3, FARP1, SLC33A1, KHDRBS3, METTL21C, CLEC16A, W5P8T2_SHEEP, SNX29, WDR64, TMEM108, PLCXD3, RBPMS, CELF2, UBE3B, MROH8, MID2, W5QCG7_SHEEP, RBPMS2, ZNF280D, PRTG, YBX3
Mostly uncharacterized, incl. acetyl-CoA transport, and CELF1/2, RNA recognition motif 2: PTPN7, SBF1, TPPP3, FARP1, SLC33A1, CELF2, UBE3B, MROH8, MID2, W5QCG7_SHEEP, ZNF280D, PRTG
Mixed, incl. CELF1/2, RNA recognition motif 2, and p25-alpha: TPPP3, FARP1, CELF2, ZNF280D, PRTG
Mixed, incl. acetyl-CoA transport, and Synaptobrevin 2-SNAP-25-syntaxin-1a-complexin I complex: PTPN7, SLC33A1, UBE3B, MROH8, MID2
Mostly uncharacterized, incl. KHDRBS, Qua1 domain, and PI-PLC X domain-containing protein 1/2/3: KHDRBS3, METTL21C, CLEC16A, W5P8T2_SHEEP, SNX29, WDR64, TMEM108, PLCXD3, RBPMS, RBPMS2, YBX3
Mixed, incl. PI-PLC X domain-containing protein 1/2/3, and Cellular response to brain-derived neurotrophic factor stimulus: CLEC16A, SNX29, WDR64, TMEM108, PLCXD3
Mixed, incl. Alanine, aspartate and glutamate metabolism, and Cystatin-like domain: CIB3, LOC101114841, RIMKLB, MDFI, LENG1, DOCK9, FOLH1, PEPD, W5P7F7_SHEEP, BMERB1, ODF3L2, MPZL2, AGR3, QPCT, SLC16A13, CAPSL, KLHL26, LOC101123010, CSTB, W5PPL0_SHEEP, RFLNB, ERICH3, RFX8, W5PYU1_SHEEP, NAT8L, PMP22, ZMYM3, ASPA, BRICD5, DOCK6, W5Q9I9_SHEEP, ZPLD1, ALCAM, RIMKLA, SIX6
Mixed, incl. Alanine, aspartate and glutamate metabolism, and Cystatin-like domain: CIB3, LOC101114841, RIMKLB, LENG1, DOCK9, FOLH1, PEPD, W5P7F7_SHEEP, BMERB1, MPZL2, AGR3, SLC16A13, LOC101123010, CSTB, RFLNB, RFX8, W5PYU1_SHEEP, NAT8L, PMP22, ZMYM3, ASPA, BRICD5, DOCK6, ZPLD1, ALCAM, RIMKLA, SIX6
Mixed, incl. Alanine, aspartate and glutamate metabolism, and Dedicator of cytokinesis C/D, N-terminal: CIB3, RIMKLB, LENG1, DOCK9, FOLH1, PEPD, AGR3, SLC16A13, RFX8, W5PYU1_SHEEP, NAT8L, PMP22, ZMYM3, ASPA, BRICD5, DOCK6, ZPLD1, ALCAM, RIMKLA, SIX6
Mixed, incl. ATP-grasp fold, RimK-type, and Aspartate and asparagine metabolism: CIB3, RIMKLB, FOLH1, PEPD, AGR3, W5PYU1_SHEEP, NAT8L, PMP22, ASPA, BRICD5, DOCK6, ZPLD1, ALCAM, RIMKLA
Mixed, incl. Aminopeptidase P, N-terminal, and Thioredoxin-like: CIB3, PEPD, AGR3, BRICD5, DOCK6, ZPLD1
ATP-grasp fold, RimK-type, and Transferrin receptor-like, dimerisation domain: RIMKLB, FOLH1, NAT8L, ASPA, RIMKLA
Mixed, incl. Dedicator of cytokinesis D, C2 domain, and CBF1-interacting co-repressor CIR, N-terminal domain: LENG1, DOCK9, SLC16A13, RFX8, ZMYM3
Mixed, incl. Peptidyl-glutamine modification, and MyoD family inhibitor/MyoD family inhibitor domain-containing protein: MDFI, ODF3L2, QPCT, CAPSL, KLHL26, ERICH3
Endoribonuclease complex: TRMT10C, TSEN15, TSEN34, TSNAX, POP1, W5NZZ5_SHEEP, RPP25L, AGO2, POP4, RPP38, STAU2, TNRC6C, COA4, PRORP, XPO5, W5PE28_SHEEP, HSD17B10, TSEN54, STAU1, RPP14, DROSHA, POP5, RPP21, TSN, DICER1, RPP30, TSEN2, TARBP2, PRKRA, TNRC6A, DGCR8, RPP40, AGO4, AGO1, AGO3
Mixed, incl. Cul3-RING ubiquitin ligase complex, and Lysine methyltransferase: TRAM1L1, PEF1, W5NZK0_SHEEP, WNK4, TRAM1, RHOBTB1, KLHL8, EEF2KMT, METTL18, EEF1AKMT3, METTL22, CCBE1, TVP23A, CAMKMT, WNK3, KBTBD7, W5PBI3_SHEEP, ZNF84, BTBD6, KBTBD8, DET1, WNK1, KLHL7, MAMDC2, W5PTZ6_SHEEP, ADAMTS3, KIN, COP1, BACH1, SLC25A45, KLHL3, W5Q287_SHEEP, C21orf91, KLHL2, EPHX4, GULP1, KLHL13, CACNA1I, KLHL22, FAM163A, NEXMIF, KLHL12, TPK1, RER1, FBXL17, ARIH1, THTPA, ETFBKMT, KLHL42, ETV5, LOC101115331, SLC19A3, VCPKMT
Mixed, incl. Cul3-RING ubiquitin ligase complex, and Lysine methyltransferase: TRAM1L1, PEF1, W5NZK0_SHEEP, WNK4, TRAM1, RHOBTB1, KLHL8, EEF2KMT, METTL18, EEF1AKMT3, METTL22, CAMKMT, WNK3, KBTBD7, W5PBI3_SHEEP, ZNF84, BTBD6, KBTBD8, WNK1, KLHL7, W5PTZ6_SHEEP, KIN, SLC25A45, KLHL3, W5Q287_SHEEP, C21orf91, KLHL2, GULP1, KLHL13, KLHL22, KLHL12, TPK1, RER1, ARIH1, THTPA, ETFBKMT, KLHL42, LOC101115331, SLC19A3, VCPKMT
Mixed, incl. Cul3-RING ubiquitin ligase complex, and Vitamin B1 (thiamin) metabolism: TRAM1L1, PEF1, W5NZK0_SHEEP, WNK4, TRAM1, RHOBTB1, KLHL8, WNK3, KBTBD7, W5PBI3_SHEEP, ZNF84, BTBD6, WNK1, KLHL7, W5PTZ6_SHEEP, SLC25A45, KLHL3, C21orf91, KLHL2, KLHL13, KLHL22, KLHL12, TPK1, RER1, ARIH1, THTPA, KLHL42, LOC101115331, SLC19A3
Mixed, incl. Cul3-RING ubiquitin ligase complex, and Vitamin B1 (thiamin) metabolism: PEF1, WNK4, RHOBTB1, WNK3, KBTBD7, W5PBI3_SHEEP, ZNF84, BTBD6, WNK1, KLHL7, W5PTZ6_SHEEP, SLC25A45, KLHL3, C21orf91, KLHL2, KLHL13, KLHL22, KLHL12, TPK1, ARIH1, THTPA, KLHL42, SLC19A3
Cul3-RING ubiquitin ligase complex, and Oxidative-stress-responsive kinase 1 C-terminal domain: PEF1, WNK4, RHOBTB1, WNK3, KBTBD7, W5PBI3_SHEEP, ZNF84, BTBD6, WNK1, KLHL7, W5PTZ6_SHEEP, KLHL3, C21orf91, KLHL2, KLHL13, KLHL22, KLHL12, KLHL42
Oxidative-stress-responsive kinase 1 C-terminal domain, and Cul3-RING ubiquitin ligase complex: PEF1, WNK4, WNK3, KBTBD7, WNK1, KLHL3, KLHL2, KLHL22, KLHL12, KLHL42
